One subsystem of AGORA2 Shigella sonnei 3226 85, a genome-scale metabolic model of Shigella sonnei 3226 85, version 2.01: 11 reactions and 10 genes.

- 3-methyl-2-oxobutanoate + Water + 5,10-Methylenetetrahydrofolate -> 2-Dehydropantoate + 5,6,7,8-Tetrahydrofolate in the cytosol. 3-methyl-2-oxobutanoate hydroxymethyltransferase (EC 2.1.2.11), encoded by Shigella_sonnei_3226_85__.RAST.CDS.502. MetaNetX MNXR3626.
- 2-Dehydropantoate + proton + Nicotinamide adenine dinucleotide phosphate - reduced <-> Nicotinamide adenine dinucleotide phosphate + (R)-Pantoate in the cytosol. 2 dehydropantoate 2 reductase (EC 1.1.1.169), encoded by Shigella_sonnei_3226_85__.RAST.CDS.5019 or Shigella_sonnei_3226_85__.RAST.CDS.843. MetaNetX MNXR1788.
- beta-alanine + ATP + (R)-Pantoate -> AMP + proton + (R)-Pantothenate + Diphosphate in the cytosol. pantothenate synthase (EC 6.3.2.1), encoded by Shigella_sonnei_3226_85__.RAST.CDS.501. MetaNetX MNXR4088.
- ATP + (R)-Pantothenate -> D-4-Phosphopantothenate + ADP + proton in the cytosol. Pantothenate Kinase (EC 2.7.1.33), encoded by Shigella_sonnei_3226_85__.RAST.CDS.588. Rhea 16376; KEGG R03018; MetaNetX MNXR103050.
- D-4-Phosphopantothenate + ATP + L-cysteine -> N-((R)-4-Phosphopantothenoyl)-L-cysteine + AMP + proton + Diphosphate in the cytosol. Phosphopantothenate-Cysteine Ligase (EC 6.3.2.-, 6.3.2.5), encoded by Shigella_sonnei_3226_85__.RAST.CDS.4833. Rhea 25159; KEGG R04230; MetaNetX MNXR103120.
- N-((R)-4-Phosphopantothenoyl)-L-cysteine + proton -> Carbon dioxide + Pantetheine 4-phosphate in the cytosol. Phosphopantothenoylcysteine Decarboxylase (EC 4.1.1.36), encoded by Shigella_sonnei_3226_85__.RAST.CDS.4833 and Shigella_sonnei_3226_85__.RAST.CDS.4833. Rhea 16796; KEGG R03269; MetaNetX MNXR103098.
- ATP + proton + Pantetheine 4-phosphate -> Dephospho-CoA + Diphosphate in the cytosol. Phosphopantetheine Adenylyltransferase (Ec 2.7.7.3), encoded by Shigella_sonnei_3226_85__.RAST.CDS.4841. MetaNetX MNXR4514.
- ATP + Dephospho-CoA -> ADP + Coenzyme A + proton in the cytosol. Dephospho Coenzyme A Kinase (EC 2.7.1.24), encoded by Shigella_sonnei_3226_85__.RAST.CDS.471. Rhea 18248; KEGG R00130; MetaNetX MNXR97762.
- D-4-Phosphopantothenate + CTP + L-cysteine -> N-((R)-4-Phosphopantothenoyl)-L-cysteine + CMP + proton + Diphosphate in the cytosol. (R)-4-Phosphopantothenate:L-Cysteine Ligase Ec:6.3.2.5, encoded by Shigella_sonnei_3226_85__.RAST.CDS.4833. MetaNetX MNXR4400.
- apoprotein + Coenzyme A -> acyl carrier protein + proton + adenosine 3,5-bismonophosphate(4-) in the cytosol. acyl-carrier protein synthase (EC 2.7.8.7), encoded by Shigella_sonnei_3226_85__.RAST.CDS.3638. MetaNetX MNXR81542.
- acyl carrier protein + Water -> apoprotein + proton + Pantetheine 4-phosphate in the cytosol. [acyl-carrier-protein] phosphodiesterase (EC 3.1.4.14), encoded by Shigella_sonnei_3226_85__.RAST.CDS.822. MetaNetX MNXR81549.

Genes: Shigella_sonnei_3226_85__.RAST.CDS.3638, Shigella_sonnei_3226_85__.RAST.CDS.822, Shigella_sonnei_3226_85__.RAST.CDS.471, Shigella_sonnei_3226_85__.RAST.CDS.5019, Shigella_sonnei_3226_85__.RAST.CDS.843, Shigella_sonnei_3226_85__.RAST.CDS.502, Shigella_sonnei_3226_85__.RAST.CDS.501, Shigella_sonnei_3226_85__.RAST.CDS.588, Shigella_sonnei_3226_85__.RAST.CDS.4833, Shigella_sonnei_3226_85__.RAST.CDS.4841

Subsystem: CoA synthesis